Organism: Eutrema salsugineum
Source: EsalsugineumCyc enzyme list, placed on PMN pathways by enzyme name (computationally predicted pathway/genome database)

Steps:
1. 2 ATP + L-glutamine + hydrogen carbonate + H2O => L-glutamate + carbamoyl phosphate + 2 ADP + phosphate + 2 H+ (EC 6.3.5.5)
   enzyme: carbamoyl phosphate synthetase, encoded by THHALV10018601M.G, THHALV10006598M.G
2. L-aspartate + carbamoyl phosphate => H+ + N-carbamoyl-L-aspartate + phosphate (EC 2.1.3.2)
   enzyme: aspartate carbamoyltransferase, encoded by THHALV10020870M.G
3. H+ + N-carbamoyl-L-aspartate => (S)-dihydroorotate + H2O (EC 3.5.2.3)
   enzyme: dihydroorotase, encoded by THHALV10025474M.G
4. an electron-transfer quinone + (S)-dihydroorotate [in] => an electron-transfer quinol + orotate [in] (EC 1.3.5.2; location: inner membrane (sensu Gram-negative Bacteria))
   enzyme: dihydroorotate dehydrogenase, encoded by THHALV10004171M.G
5. 5-phospho-α-D-ribose 1-diphosphate + orotate => orotidine 5'-phosphate + diphosphate (EC 2.4.2.10)
   enzyme: orotate phosphoribosyltransferase, encoded by THHALV10010334M.G
6. orotidine 5'-phosphate + H+ => UMP + CO2 (EC 4.1.1.23)
   enzyme: orotidine-5'-phosphate decarboxylase, encoded by THHALV10010334M.G

Genes (6): THHALV10018601M.G, THHALV10006598M.G, THHALV10020870M.G, THHALV10025474M.G, THHALV10004171M.G, THHALV10010334M.G

This is the pathway UMP biosynthesis I

Identifier: PWY-5686
Synonyms: uridine-5'-phosphate biosynthesis I; de novo biosynthesis of uridine-5'-phosphate I; de novo biosynthesis of uridine-5'-monophosphate I
Pathway class: UMP Biosynthesis
Part of: superpathway of pyrimidine deoxyribonucleotides de novo biosynthesis; superpathway of pyrimidine ribonucleotides de novo biosynthesis
Linked pathways: UMP -> UTP and CTP de novo biosynthesis; L-aspartate -> L-aspartate biosynthesis; L-glutamine -> L-glutamine biosynthesis I
Evidence in the reference record: experimental

Summary (from the reference record of this pathway):
General background: Besides purines (see superpathway of purine nucleotides de novo biosynthesis I) pyrimidines represent the other class of nucleotides found in all living organisms. Pyrimidines belong to the most important cellular components involved in growth, development and reproduction of plants as well as a large number of essential metabolic progressions such as interconversions from sugar to polysaccharides to glycoproteins and phospholipids [PMID 12369616] [PMID 14977572] [PMID 16024685] [PMID 16669783]. The de novo biosynthesis of pyrimidine nucleotide (this pathway) appears to be one of the most ancient biochemical pathways as it is evolutionary conserved in all species. Although the enzymatic steps in this pathway are conserved throughout all living beings some differences in the enzymes are perceptible between plants and other organisms. While in plants the first three steps are catalyzed by three different proteins such as in bacteria mammals proceed via one multifunctional protein, i.e. CAD (Carbamoylphosphate/synthase-Aspartate/transcarbamoylase-Dihydroorotase) [PMID 8619816]. But then, the last two steps of the pathway are carried out by a bi-functional enzyme in plants and mammals (UMP synthetase) [PMID 2876681] [PMID 9490773] whereas bacteria express two separate proteins for that purpose. Insofar, the plant pathway in terms of enzymes resembles a chimera between prokaryotes and other eukaryotic organisms. All the enzymatic steps but one takes place in the chloroplast [PMID 16664505]. The one exception is the reaction catalyzed by dihydroorotate dehydrogenase, forming orotate (OA) from dihydroorotate (DHO) that has been found to occur in the mitochondria. Therefore the de novo pyrimidine biosynthesis pathway is distributed between two different subcellular locations implying the involvement of transporters. These transporters have to organize the transport of DHO into and OR out of the mitochondria to provide the UMP synthase with the substrate for the final reaction that forms UMP. So far, none of those transporters have been identified yet but recent research concerning a large family of nucleoside transporters in Arabidopsis thaliana indicate that some of them may be functional complementary to transporters involved in yeast pyrimidine metabolism such as the yeast uracil permease [PMID 12810710]. About the pathway: The de novo pyrimidine nucleotide biosynthetic pathway comprises of six enzymatic steps converting carbamoyl phosphate (CP), aspartate and 5-phosphoribosyl-1-pyrophosphate (PRPP) to the first pyrimidin, i.e. uridine-5'-monophosphate (UMP). The first enzyme, carbamoylphosphate synthase (CPSase) forms carbamoyl-phosphate which is not only an intermediate of pyrimidine synthesis but also a precursor for arginine biosynthesis I (via L-ornithine). The CPAse in plants consists of two subunits which are encoded by different genes. The small subunit (CarA - At3g27740) of CPAse exhibits glutamine amidotransferase activity (EC 6.3.5.5) whereas the large subunit (CarB - At1g29900) catalyzes the CPAse reaction (see ammonium + CO2 + 2 ATP + H2O → carbamoyl-phosphate + 2 ADP + phosphate + 3 H+) and is discussed as having regulatory properties. However, the enzyme has not yet been isolated and functionally characterized in Arabidosis. The next step catalyzed by aspartate transcarbamoylase (ATCase) condensates CP with aspartate and forms carbamoylaspartate (CA) [PMID 8041358] which is cyclizised in the following reaction top form the pyrimidine ring in dihydroorotate. The cDNA of Arabidopsis thaliana encoding for the corresponding enzyme, i.e. dihydroorotase has been isolated but remains to be characterized. The dihydroorotic dehydrogenase, the enzyme oxidizing dihydroorotate to yield orotate has been identified in Arabidopsis by functional complementation of auxotrophic yeast mutants [PMID 1303803] and its purified form shown to be structurally and biochemically different from the corresponding animal enzyme [PMID 12372626]. The final two steps, the condensation of orotate with PRPP forming orotidine 5'-monophosphate (OMP) followed by the decarboylation or OMP to finally form UMP is carried out by the bi-functional UMP synthase. The gene encoding this enzyme merges orotate phosphoribosyltransferase activity (5'-domain) and orotidylate decarboxylase acitivity (3'-domain) which has been shown by functional complementation in yeast mutants deficient in either one of those activities [PMID 8041358]. This step is considered as the rate-limiting step of the overall de novo biosynthesis of pyrimidine nucleotides [PMID 9490773].
